EMBL GEMs Flaviramulus basaltis DSM 18180: NAD Metabolism
Organism: Flaviramulus basaltis DSM 18180
6 reactions and 6 genes.
The model file names no subsystems; reactions are grouped by the subsystem or pathway that their identifiers have in BiGG, VMH, KEGG or MetaCyc, so a group may be only a fragment of its pathway.

- ATP + Deamino-NAD+ + L-Glutamine + H2O -> AMP + L-Glutamate + H+ + NAD+ + Diphosphate in the cytosol. Nicotinate-mononucleotide adenylyltransferase (EC 6.3.5.1), encoded by WP_072399524.1 or WP_072403440.1.
- H2O + NMN -> Phosphate + N Ribosylnicotinamide C11H15N2O5 in the cytosol. Nicotinamide ribonucleotide phosphohydrolase (EC 3.1.3.5), encoded by WP_072401520.1 or WP_072403164.1.
- Phosphate + N Ribosylnicotinamide C11H15N2O5 <-> H+ + Nicotinamide + Alpha-D-Ribose 1-phosphate in the cytosol. Purine nucleoside phosphorylase (EC 2.4.2.1), encoded by WP_072399740.1 or WP_072403335.1.
- H+ + Nicotinate + Alpha-D-Ribose 1-phosphate -> Phosphate + Nicotinate D-ribonucleoside in the cytosol. Nucleotide phosphatase (EC 2.4.2.1), encoded by WP_072399740.1.
- ATP + Nicotinate D-ribonucleoside -> ADP + H+ + Nicotinate D-ribonucleotide in the cytosol. Nicotinate D-ribonucleotide synthase (ATP) (EC 2.7.1.173), no gene assigned.
- H2O + Nicotinate D-ribonucleotide -> Phosphate + Nicotinate D-ribonucleoside in the cytosol. 5'-nucleotidase (EC 3.1.3.5), encoded by WP_072401520.1 or WP_072403164.1.